Organism: Olea europaea
Source: MapMan bin assignment (PLAZA 5.0)

Genes assigned to this bin (1):
- Oeu037443.2

MapMan bin: Protein modification > glycosylation > N-linked glycosylation > dolichol-phosphate-linked oligosaccharide precursor assembly > alpha-1,6 mannosyltransferase (ALG12)
Identifier: 18.1.1.4.6
Parent bin: Protein modification > glycosylation > N-linked glycosylation > dolichol-phosphate-linked oligosaccharide precursor assembly
